Hap1
Organism: Rattus norvegicus (translated from human by orthology)
Evidence: text mining, prediction, high-throughput screens or automatic expansion of pathway diagrams; not curated as such by hand
Identifier: F1LQG0

Text-mined or predicted regulation:
Apex1 (DNA repair nuclease/redox regulator APEX1) induces transcription of Hap1 [ExTRI; PMID 1588959, 17706600]
A0A8I6A7Z0 induces transcription of Hap1 [ExTRI; PMID 17706600]
Mnt induces transcription of Hap1 [ExTRI; PMID 1588959]
Transcription factors without a cited paper, each regulates transcription of Hap1: Egr1, Mitf [PAZAR, DoRothEA confidence D]